Ascorbate and aldarate metabolism - Halomonas chromatireducens
KEGG pathway hco00053
Organism: Halomonas chromatireducens (Prokaryotes > Bacteria > other Gammaproteobacteria > Halomonas)
Projected from a reference pathway through KEGG orthologs, so not all of it need apply to this organism.
Class: Metabolism > Carbohydrate metabolism

[UDP-GlcA/GalA biosynthesis, UDP-Glc => UDP-GlcA => UDP-GalA (module M00999, complete in this genome)]
1. UDP-glucose => UDP-glucuronate. UDP-glucose + H2O + 2 NAD+ <=> UDP-glucuronate + 2 NADH + 2 H+ (R00286, EC 1.1.1.22). Catalysed by UDPglucose 6-dehydrogenase: ywqF_1 (LOKO_01397), ywqF_2 (LOKO_01865).
2. UDP-glucuronate <=> UDP-D-galacturonate (R01385, EC 5.1.3.6). Catalysed by UDP-glucuronate 4-epimerase: galE (LOKO_00952), LOKO_01392.

[Further reactions]
D-Glucarate <=> 5-Dehydro-4-deoxy-D-glucarate. D-Glucarate <=> 5-Dehydro-4-deoxy-D-glucarate + H2O (R02752, EC 4.2.1.40). Catalysed by glucarate dehydratase: gudD (LOKO_00794).
5-Dehydro-4-deoxy-D-glucarate <=> 2,5-Dioxopentanoate. 5-Dehydro-4-deoxy-D-glucarate <=> 2,5-Dioxopentanoate + H2O + CO2 (R02279, EC 4.2.1.41). Catalysed by 5-dehydro-4-deoxyglucarate dehydratase: LOKO_00798.
D-Glucarate <=> 2-Dehydro-3-deoxy-D-glucarate. D-Glucarate <=> 2-Dehydro-3-deoxy-D-glucarate + H2O (R08056, EC 4.2.1.40). Catalysed by glucarate dehydratase: gudD.

[Modules complete in this genome]
UDP-GlcA/GalA biosynthesis, UDP-Glc => UDP-GlcA => UDP-GalA (M00999)
